Organism: Aegilops tauschii
Source: MapMan bin assignment (PLAZA 5.0)

Genes assigned to this bin (3):
- AET1Gv20190200
- AET5Gv20383300
- AET7Gv20289100

MapMan bin: Enzyme classification > EC_6 ligases > EC_6.2 ligase forming carbon-sulfur bond
Identifier: 50.6.2
Parent bin: Enzyme classification > EC_6 ligases
